Organism: Canis lupus familiaris

Receptors in cell-cell communication lists:
FGFR1: listed by ConnectomeDB2025; inferred from the human pair; PMID 16597617
FGFR2: listed by ConnectomeDB2025; inferred from the human pair; PMID 16597617
FGFR3: listed by ConnectomeDB2025; inferred from the human pair; PMID 15781473, 16597617
FGFR4: listed by ConnectomeDB2025; inferred from the human pair; PMID 16597617
GLG1: listed by ConnectomeDB2025; inferred from the human pair; PMID 20023171

Ligand: FGF6A